DUMP biosynthesis in Thermocatellispora tengchongensis

Class: Pyrimidine metabolism. Proteins placed by automatic annotation (unreviewed entries).

Sub-pathway: dUMP from dCTP
Step 1 of 1: dCTP deaminase (dUMP-forming) (EC 3.5.4.30). Genes: dcd (HNP84_008603, A0A840PSB6)
  dCTP + 2 H2O = dUMP + NH4(+) + diphosphate [RHEA:19205]

Sub-pathway: dUMP from dCTP (dUTP route)
Step 2 of 2: dUTP diphosphatase (EC 3.6.1.23). Genes: dut (HNP84_005103, A0A840PDY7)
  dUTP + H2O = dUMP + diphosphate + H(+) [RHEA:10248]
